L-histidine biosynthesis in Burkholderia plantarii

Class: Amino-acid biosynthesis. Proteins placed by automatic annotation (unreviewed entries).

Sub-pathway: L-histidine from 5-phospho-alpha-D-ribose 1-diphosphate
Step 1 of 9: ATP phosphoribosyltransferase (EC 2.4.2.17). Genes: hisG (BGL_1c03240, A0A0B6RHT5)
  1-(5-phospho-beta-D-ribosyl)-ATP + diphosphate = 5-phospho-alpha-D-ribose 1-diphosphate + ATP [RHEA:18473]
Step 2 of 9: phosphoribosyl-ATP diphosphatase (EC 3.6.1.31). Genes: hisE (BGL_1c03330, A0A0B6RY32)
  1-(5-phospho-beta-D-ribosyl)-ATP + H2O = 1-(5-phospho-beta-D-ribosyl)-5'-AMP + diphosphate + H(+) [RHEA:22828]
Step 3 of 9: phosphoribosyl-AMP cyclohydrolase (EC 3.5.4.19); phosphoribosyl-ATP diphosphatase (EC 3.6.1.31). Genes: hisI (BGL_1c03320, A0A0B6RV13)
  1-(5-phospho-beta-D-ribosyl)-5'-AMP + H2O = 1-(5-phospho-beta-D-ribosyl)-5-[(5-phospho-beta-D-ribosylamino)methylideneamino]imidazole-4-carboxamide [RHEA:20049]
  1-(5-phospho-beta-D-ribosyl)-ATP + H2O = 1-(5-phospho-beta-D-ribosyl)-5'-AMP + diphosphate + H(+) [RHEA:22828]
Step 4 of 9: 1-(5-phosphoribosyl)-5-[(5-phosphoribosylamino)methylideneamino]imidazole-4-carboxamide isomerase (EC 5.3.1.16). Genes: hisA (BGL_1c03300, A0A0B6RNF3)
  1-(5-phospho-beta-D-ribosyl)-5-[(5-phospho-beta-D-ribosylamino)methylideneamino]imidazole-4-carboxamide = 5-[(5-phospho-1-deoxy-D-ribulos-1-ylimino)methylamino]-1-(5-phospho-beta-D-ribosyl)imidazole-4-carboxamide [RHEA:15469]
Step 5 of 9: imidazole glycerol-phosphate synthase (EC 4.3.2.10). Genes: hisF (BGL_1c03310, A0A0B6RRV7)
  5-[(5-phospho-1-deoxy-D-ribulos-1-ylimino)methylamino]-1-(5-phospho-beta-D-ribosyl)imidazole-4-carboxamide + L-glutamine = D-erythro-1-(imidazol-4-yl)glycerol 3-phosphate + 5-amino-1-(5-phospho-beta-D-ribosyl)imidazole-4-carboxamide + L-glutamate + H(+) [RHEA:24793]
Step 5 of 9: imidazole glycerol-phosphate synthase (EC 4.3.2.10); glutaminase (EC 3.5.1.2). Genes: hisH (BGL_1c03290, A0A0B6RHT9)
  5-[(5-phospho-1-deoxy-D-ribulos-1-ylimino)methylamino]-1-(5-phospho-beta-D-ribosyl)imidazole-4-carboxamide + L-glutamine = D-erythro-1-(imidazol-4-yl)glycerol 3-phosphate + 5-amino-1-(5-phospho-beta-D-ribosyl)imidazole-4-carboxamide + L-glutamate + H(+) [RHEA:24793]
  L-glutamine + H2O = L-glutamate + NH4(+) [RHEA:15889]
Step 6 of 9: imidazoleglycerol-phosphate dehydratase (EC 4.2.1.19). Genes: hisB (BGL_1c03270, A0A0B6RV09)
  D-erythro-1-(imidazol-4-yl)glycerol 3-phosphate = 3-(imidazol-4-yl)-2-oxopropyl phosphate + H2O [RHEA:11040]
Step 7 of 9: histidinol-phosphate transaminase (EC 2.6.1.9). Genes: hisC1 (BGL_1c03260, A0A0B6RRV3), hisC2 (BGL_1c31590, A0A0B6RZN3), hisC3 (BGL_1c33050, A0A0B6S052)
  L-histidinol phosphate + 2-oxoglutarate = 3-(imidazol-4-yl)-2-oxopropyl phosphate + L-glutamate [RHEA:23744]
Step 9 of 9: histidinol dehydrogenase (EC 1.1.1.23). Genes: hisD (BGL_1c03250, A0A0B6RNF1)
  L-histidinol + 2 NAD(+) + H2O = L-histidine + 2 NADH + 3 H(+) [RHEA:20641]

Not placed at a step:
Other members. Genes: hisZ (BGL_1c22300, A0A0B6RX43)
